# Protein modification > glycosylation > N-linked glycosylation > complex N-glycan maturation > class-I glucosidase I

Organism: Vanilla planifolia
Source: MapMan bin assignment (PLAZA 5.0)

Genes assigned to this bin (1):
- HPP92_023192

Identifier: 18.1.1.6.1
Parent bin: Protein modification > glycosylation > N-linked glycosylation > complex N-glycan maturation
